DTTP biosynthesis in Castor canadensis

Class: Pyrimidine metabolism. Proteins placed by automatic annotation (unreviewed entries).

Member: thymidylate synthase (EC 2.1.1.45). Genes: Tyms (A0A8B7WCZ2)
  dUMP + (6R)-5,10-methylene-5,6,7,8-tetrahydrofolate = 7,8-dihydrofolate + dTMP [RHEA:12104]
